Organism: Marinomonas rhizomae. Proteins placed by automatic annotation (unreviewed entries).

Sub-pathway: L-glutamate and succinate from L-arginine
Step 2 of 5: N-succinylarginine dihydrolase (EC 3.5.3.23). Genes: astB (DFP80_107201, A0A366J8F0)
  N(2)-succinyl-L-arginine + 2 H2O + 2 H(+) = N(2)-succinyl-L-ornithine + 2 NH4(+) + CO2 [RHEA:19533]
Step 4 of 5: succinylglutamate-semialdehyde dehydrogenase (EC 1.2.1.71). Genes: astD (DFP80_107200, A0A366J853)
  N-succinyl-L-glutamate 5-semialdehyde + NAD(+) + H2O = N-succinyl-L-glutamate + NADH + 2 H(+) [RHEA:10812]
Step 5 of 5: succinylglutamate desuccinylase (EC 3.5.1.96). Genes: astE (DFP80_108148, A0A366J6F4)
  N-succinyl-L-glutamate + H2O = L-glutamate + succinate [RHEA:15169]

Pathway: L-arginine degradation via AST pathway (amino-acid degradation) in Marinomonas rhizomae.
